External stimuli response > pathogen > effector-triggered immunity (ETI) network
Populus trichocarpa, MapMan bin assignment (PLAZA 5.0)

Identifier: 26.9.2
Parent bin: External stimuli response > pathogen
Child terms with annotated genes: External stimuli response > pathogen > effector-triggered immunity (ETI) network > TNL-mediated effector-triggered immunity (124); External stimuli response > pathogen > effector-triggered immunity (ETI) network > RIN4-RPM1 immune signalling (9); External stimuli response > pathogen > effector-triggered immunity (ETI) network > regulatory protein (NDR1) (2); External stimuli response > pathogen > effector-triggered immunity (ETI) network > EDS1-PAD4/SAG101 signalling heterodimers (9); External stimuli response > pathogen > effector-triggered immunity (ETI) network > co-regulatory protein (RAR1) (1); External stimuli response > pathogen > effector-triggered immunity (ETI) network > immunity suppressor protein (SOBER/TIPSY) (2)

External stimuli response > pathogen > effector-triggered immunity (ETI) network > TNL-mediated effector-triggered immunity (124):
LOC112323404, LOC112324753, LOC112325181, LOC112325707, LOC112327595, LOC127903956, LOC127904813, LOC127904837, LOC18094340, LOC18095349, LOC18096654, LOC18097187, LOC18098378, LOC18098478, LOC18101192, LOC18101817, LOC18102861, LOC18102882, LOC18102891, LOC18104259, LOC18104369, LOC18104948, LOC18107942, LOC18107951, LOC18107952,
LOC18107959, LOC18107961, LOC18108000, LOC18108127, LOC18108139, LOC18108143, LOC18108173, LOC18108407, LOC18108419, LOC18108430, LOC18108431, LOC18108520, LOC18108540, LOC18108542, LOC18108543, LOC18109303, LOC18110155, LOC18110817, LOC18110884, LOC18110991, LOC18111198, LOC7458827, LOC7458835, LOC7459255, LOC7460229,
LOC7462902, LOC7465012, LOC7465911, LOC7466769, LOC7466836, LOC7468718, LOC7469539, LOC7469544, LOC7475654, LOC7477966, LOC7477970, LOC7484082, LOC7484089, LOC7484091, LOC7484104, LOC7484284, LOC7484290, LOC7484319, LOC7484529, LOC7484624, LOC7486752, LOC7491101, LOC7493550, LOC7494229, Potri.003G084333,
Potri.005G004000, Potri.005G004100, Potri.005G004366, Potri.005G004500, Potri.005G030413, Potri.005G031101, Potri.005G032000, Potri.006G269950, Potri.006G282300, Potri.006G282600, Potri.006G282900, Potri.006G283000, Potri.007G038900, Potri.007G143100, Potri.011G008612, Potri.011G008740, Potri.011G008868, Potri.011G009251, Potri.011G012475, Potri.011G013700, Potri.011G014101, Potri.011G015050, Potri.013G037599, Potri.013G097000, Potri.013G097050,
Potri.013G098000, Potri.013G098100, Potri.015G043501, Potri.017G104301, Potri.017G105501, Potri.019G001314, Potri.019G001602, Potri.019G003942, Potri.019G046000, Potri.019G069600, Potri.019G069866, Potri.019G070300, Potri.019G070393, Potri.019G097100, Potri.019G097300, Potri.019G097580, Potri.019G098500, Potri.019G113701, Potri.T001933, Potri.T002066, Potri.T002200, Potri.T126506, Potri.T126706, Potri.T127106

External stimuli response > pathogen > effector-triggered immunity (ETI) network > RIN4-RPM1 immune signalling (9):
- LOC18094720 (putative receptor-like protein kinase At1g72540)
- LOC18100332 (serine/threonine-protein kinase RIPK)
- LOC18102810 (ABC transporter F family member 4)
- LOC7471157 (RPM1-interacting protein 4)
- LOC7478348 (putative receptor-like protein kinase At1g72540)
- LOC7481468 (disease resistance protein RPM1)
- LOC7485414 (RPM1-interacting protein 4)
- LOC7491982 (probable serine/threonine-protein kinase PBL12)
- LOC7497771 (ABC transporter F family member 4)

External stimuli response > pathogen > effector-triggered immunity (ETI) network > regulatory protein (NDR1) (2):
- LOC18095904 (protein NDR1)
- LOC7470930 (protein NDR1)

External stimuli response > pathogen > effector-triggered immunity (ETI) network > EDS1-PAD4/SAG101 signalling heterodimers (9):
- LOC18095161 (senescence-associated carboxylesterase 101)
- LOC18100928 (lipase-like PAD4)
- LOC7458878 (senescence-associated carboxylesterase 101)
- LOC7462536 (protein EDS1L)
- LOC7466874 (lipase-like PAD4)
- LOC7469644 (senescence-associated carboxylesterase 101)
- LOC7484086 (senescence-associated carboxylesterase 101)
- LOC7484771 (protein EDS1L)
- Potri.012G074600

External stimuli response > pathogen > effector-triggered immunity (ETI) network > co-regulatory protein (RAR1) (1):
- LOC7476770 (cysteine and histidine-rich domain-containing protein RAR1)

External stimuli response > pathogen > effector-triggered immunity (ETI) network > immunity suppressor protein (SOBER/TIPSY) (2):
LOC18097319, LOC7485418
